16bestgem Ectocarpus fasciculatus MALE: glycine biosynthesis II
Organism: Ectocarpus fasciculatus
3 reactions and 11 genes.

reaction | equation | compartment | EC | gene rule | PMID
P-protein | glycine + a [glycine-cleavage complex H protein] N6-[(R)-lipoyl]-L-lysine + H+ <=> a [glycine-cleavage complex H protein] N6-aminomethyldihydrolipoyl-L-lysine + CO2 | cytosol | - | (E_fasciculatus_M_contig19_5927_1) or (E_fasciculatus_M_contig31_10416_1) or (E_fasciculatus_M_contig154_4191_1) or (E_fasciculatus_M_contig41_12708_1) or (E_fasciculatus_M_contig28_9206_1) | -
S-aminomethyldihydrolipoylprotein:(6S)-tetrahydrofolate aminomethyltransferase (ammonia-forming) | a [glycine-cleavage complex H protein] N6-aminomethyldihydrolipoyl-L-lysine + a tetrahydrofolate <=> a [glycine-cleavage complex H protein] N6-dihydrolipoyl-L-lysine + a 5,10-methylenetetrahydrofolate + ammonium | cytosol | - | (E_fasciculatus_M_contig201_6678_1) or (E_fasciculatus_M_contig2_6416_1) or (E_fasciculatus_M_contig1_257_1) | -
RXN-8629 | a [glycine-cleavage complex H protein] N6-dihydrolipoyl-L-lysine + NAD+ <=> a [glycine-cleavage complex H protein] N6-[(R)-lipoyl]-L-lysine + NADH + H+ | cytosol | - | (E_fasciculatus_M_contig224_7527_1) or (E_fasciculatus_M_contig31_10416_1) or (E_fasciculatus_M_contig3_9990_1) or (E_fasciculatus_M_contig37_11599_1) | -

Genes: E_fasciculatus_M_contig19_5927_1, E_fasciculatus_M_contig31_10416_1, E_fasciculatus_M_contig154_4191_1, E_fasciculatus_M_contig41_12708_1, E_fasciculatus_M_contig28_9206_1, E_fasciculatus_M_contig201_6678_1, E_fasciculatus_M_contig2_6416_1, E_fasciculatus_M_contig1_257_1, E_fasciculatus_M_contig224_7527_1, E_fasciculatus_M_contig3_9990_1, E_fasciculatus_M_contig37_11599_1